Organism: Acetoanaerobium noterae. Proteins placed by automatic annotation (unreviewed entries).

Sub-pathway: L-homoserine from L-aspartate
Step 1 of 3: aspartate kinase (EC 2.7.2.4). Genes: SAMN02745120_0188 (A0A1T4ZQJ0)
  L-aspartate + ATP = 4-phospho-L-aspartate + ADP [RHEA:23776]
Step 2 of 3: aspartate-semialdehyde dehydrogenase (EC 1.2.1.11). Genes: asd (SAMN02745120_0917, A0A1T5AHB4)
  L-aspartate 4-semialdehyde + phosphate + NADP(+) = 4-phospho-L-aspartate + NADPH + H(+) [RHEA:24284]
Step 3 of 3: homoserine dehydrogenase (EC 1.1.1.3). Genes: SAMN02745120_1504 (A0A1T5BBF6)
  L-homoserine + NADP(+) = L-aspartate 4-semialdehyde + NADPH + H(+) [RHEA:15761]

Sub-pathway: L-methionine from L-homocysteine (MetH route)
Step 1 of 1: methionine synthase (EC 2.1.1.13). Genes: SAMN02745120_1092 (A0A1T5AQ51)
  (6S)-5-methyl-5,6,7,8-tetrahydrofolate + L-homocysteine = (6S)-5,6,7,8-tetrahydrofolate + L-methionine [RHEA:11172]

Sub-pathway: O-acetyl-L-homoserine from L-homoserine
Step 1 of 1: homoserine O-acetyltransferase (EC 2.3.1.31). Genes: metAA (SAMN02745120_0910, A0A1T5A9S4)
  L-homoserine + acetyl-CoA = O-acetyl-L-homoserine + CoA [RHEA:13701]

Pathway: L-methionine biosynthesis via de novo pathway (amino-acid biosynthesis) in Acetoanaerobium noterae.
